Pathway: Ribosome - Halobaculum roseum
KEGG pathway hre03010
Organism: Halobaculum roseum (Prokaryotes > Archaea > Methanobacteriota > Halobaculum)
Projected from a reference pathway through KEGG orthologs, so not all of it need apply to this organism.
Class: Genetic Information Processing > Translation

## Genes
- K6T36_02030: 16S ribosomal RNA [K01977]
- K6T36_08735: 16S ribosomal RNA [K01977]
- K6T36_02025: 23S ribosomal RNA [K01980]
- K6T36_08745: 23S ribosomal RNA [K01980]
- rrf (K6T36_02020): 5S ribosomal RNA [K01985]
- rrf (K6T36_08750): 5S ribosomal RNA [K01985]
- K6T36_00890: 30S ribosomal protein S3ae [K02984]
- K6T36_14495: 30S ribosomal protein S4e [K02987]
- K6T36_08075: 30S ribosomal protein S6e [K02991]
- K6T36_06280: 30S ribosomal protein S8e [K02995]
- K6T36_01200: 30S ribosomal protein S17e [K02962]
- K6T36_07440: 30S ribosomal protein S19e [K02966]
- K6T36_01645: zinc finger domain-containing protein [K07580]
- rps24e (K6T36_09080): 30S ribosomal protein S24e [K02974]
- K6T36_13625: 30S ribosomal protein S27e [K02978]
- K6T36_01165: 30S ribosomal protein S28e [K02979]
- rpsB (K6T36_02390): 30S ribosomal protein S2 [K02967]
- K6T36_14525: 30S ribosomal protein S3 [K02982]
- K6T36_02440: 30S ribosomal protein S4 [K02986]
- K6T36_14455: 30S ribosomal protein S5 [K02988]
- K6T36_12455: 30S ribosomal protein S7 [K02992]
- K6T36_14480: 30S ribosomal protein S8 [K02994]
- K6T36_02410: 30S ribosomal protein S9 [K02996]
- rpsJ (K6T36_12395): 30S ribosomal protein S10 [K02946]
- K6T36_02435: 30S ribosomal protein S11 [K02948]
- K6T36_12460: 30S ribosomal protein S12 [K02950]
- K6T36_02445: 30S ribosomal protein S13 [K02952]
- K6T36_14485: 30S ribosomal protein S14 [K02954]
- K6T36_00875: 30S ribosomal protein S15 [K02956]
- K6T36_14510: 30S ribosomal protein S17 [K02961]
- K6T36_14535: 30S ribosomal protein S19 [K02965]
- rpl4p (K6T36_14550): 50S ribosomal protein L4 [K02930]
- rpl7ae (K6T36_01160): 50S ribosomal protein L7Ae [K02936]
- K6T36_13475: 50S ribosomal protein L16 [K02866]
- K6T36_12090: 50S ribosomal protein L15e [K02877]
- K6T36_02420: 50S ribosomal protein L18e [K02883]
- K6T36_08875: 50S ribosomal protein L18a [K02882]
- K6T36_14465: 50S ribosomal protein L19e [K02885]
- K6T36_01300: 50S ribosomal protein L21e [K02889]
- K6T36_01170: 50S ribosomal protein L24e [K02896]
- K6T36_08885: 50S ribosomal protein L31e [K02910]
- K6T36_14470: 50S ribosomal protein L32e [K02912]
- K6T36_01795: 50S ribosomal protein L37e [K02922]
- K6T36_10985: 50S ribosomal protein L37ae [K02921]
- K6T36_08890: 50S ribosomal protein L39e [K02924]
- K6T36_12120: 50S ribosomal protein L40e [K02927]
- K6T36_13630: 50S ribosomal protein L44e [K02929]
- K6T36_01665: 50S ribosomal protein L1 [K02863]
- K6T36_14540: 50S ribosomal protein L2 [K02886]
- K6T36_14555: 50S ribosomal protein L3 [K02906]
- K6T36_14490: 50S ribosomal protein L5 [K02931]
- K6T36_14475: 50S ribosomal protein L6 [K02933]
- K6T36_01660: 50S ribosomal protein L10 [K02864]
- K6T36_01670: 50S ribosomal protein L11 [K02867]
- rpl12p (K6T36_01655): 50S ribosomal protein P1 [K02869]
- K6T36_02415: 50S ribosomal protein L13 [K02871]
- K6T36_14505: 50S ribosomal protein L14 [K02874]
- K6T36_14445: 50S ribosomal protein L15 [K02876]
- K6T36_14460: 50S ribosomal protein L18 [K02881]
- K6T36_14530: 50S ribosomal protein L22 [K02890]
- K6T36_14545: 50S ribosomal protein L23 [K02892]
- rplX (K6T36_14500): 50S ribosomal protein L24 [K02895]
- rpmC (K6T36_14520): 50S ribosomal protein L29 [K02904]
- rpmD (K6T36_14450): 50S ribosomal protein L30 [K02907]
